A KEGG organism pathway
Organism: Ferrimonas lipolytica (Prokaryotes > Bacteria > other Gammaproteobacteria > Ferrimonas)
The steps and any description are KEGG's general ones. This genome's genes are matched to them by orthology.

Interactions and regulation (reference wiring, genes placed by orthology):
  C18G peptide activates HER31_07750 [phoQ].
  HER31_07750 [phoQ] activates HER31_07745 [phoP].
  HER31_02265 [sapA] binds HER31_02260 [sapB].
  HER31_15155 [cpxA] activates HER31_15150 [cpxR].
  HER31_15150 [cpxR] induces expression of HER31_18135 [amiABC], HER31_06005 [ldtA_B_C_E], HER31_14980 [dsbA] and HER31_00975 [PPIA].
  HER31_02250 [sapD] binds HER31_02260 [sapB].
  HER31_02245 [sapF] binds HER31_02255 [sapC].
  HER31_03310 [acrA] group (HER31_03310 [acrA], HER31_05785 [acrA], HER31_05815 [acrA], HER31_08480 [acrA], HER31_09275 [acrA], HER31_14785 [acrA]) binds HER31_03305 [acrB] group (HER31_03305 [acrB], HER31_05790 [acrB], HER31_05810 [acrB], HER31_08475 [acrB], HER31_09280 [acrB], HER31_14780 [acrB]).
  The complex of HER31_03310 [acrA] group + HER31_03305 [acrB] group binds tolC/HER31_13975 [tolC].
  lpxA activates KDO2-lipid A.

Genes:
  HER31_07750: sensor histidine kinase [K07637; EC 2.7.13.3]
  HER31_07745: response regulator [K07660]
  HER31_02265: ABC transporter substrate-binding protein [K19226]
  HER31_02260: ABC transporter permease [K19227]
  HER31_02255: ABC transporter permease subunit [K19228]
  HER31_02250: ATP-binding cassette domain-containing protein [K19229]
  HER31_02245: ATP-binding cassette domain-containing protein [K19230]
  HER31_15155: HAMP domain-containing protein [K07640; EC 2.7.13.3]
  HER31_15150: response regulator [K07662]
  HER31_18135: AMIN domain-containing protein [K01448; EC 3.5.1.28]
  HER31_06005: L,D-transpeptidase family protein [K19236]
  HER31_14980: thiol:disulfide interchange protein DsbA/DsbL [K03673; EC 1.8.4.15]
  HER31_00975: peptidyl-prolyl cis-trans isomerase [K03767; EC 5.2.1.8]
  HER31_03310: efflux RND transporter periplasmic adaptor subunit [K03585]
  HER31_05785: efflux RND transporter periplasmic adaptor subunit [K03585]
  HER31_05815: efflux RND transporter periplasmic adaptor subunit [K03585]
  HER31_08480: efflux RND transporter periplasmic adaptor subunit [K03585]
  HER31_09275: efflux RND transporter periplasmic adaptor subunit [K03585]
  HER31_14785: efflux RND transporter periplasmic adaptor subunit [K03585]
  HER31_03305: efflux RND transporter permease subunit [K18138]
  HER31_05790: efflux RND transporter permease subunit [K18138]
  HER31_05810: multidrug efflux RND transporter permease subunit [K18138]
  HER31_08475: efflux RND transporter permease subunit [K18138]
  HER31_09280: efflux RND transporter permease subunit [K18138]
  HER31_14780: multidrug efflux protein [K18138]
  tolC (HER31_13235): outer membrane channel protein TolC [K12340]
  HER31_13975: TolC family protein [K12340]
  lpxA (HER31_11125): acyl-ACP--UDP-N-acetylglucosamine O-acyltransferase [K00677; EC 2.3.1.129]

Name of this pathway: Cationic antimicrobial peptide (CAMP) resistance - Ferrimonas lipolytica
KEGG pathway fes01503
Class: Human Diseases > Drug resistance: antimicrobial
